FMN biosynthesis in Anoxybacillus kestanbolensis

Class: Cofactor biosynthesis. Proteins placed by automatic annotation (unreviewed entries).

Sub-pathway: FMN from riboflavin (ATP route)
Step 1 of 1: riboflavin kinase (EC 2.7.1.26); FAD synthase (EC 2.7.7.2). Genes: BO219_11755 (A0A1V3FHJ2)
  riboflavin + ATP = FMN + ADP + H(+) [RHEA:14357]
  FMN + ATP + H(+) = FAD + diphosphate [RHEA:17237]
